Pathway: Valine, leucine and isoleucine biosynthesis - Bacillus nitratireducens
KEGG pathway bnt00290
Organism: Bacillus nitratireducens (Prokaryotes > Bacteria > Bacilli > Bacillus)
Projected from a reference pathway through KEGG orthologs, so not all of it need apply to this organism.
Class: Metabolism > Amino acid metabolism

Valine/isoleucine biosynthesis, pyruvate => valine / 2-oxobutanoate => isoleucine (module M00019, complete in this genome):
1) Pyruvate => (S)-2-Acetolactate. (S)-2-Acetolactate + CO2 <=> 2 Pyruvate (R00226, EC 2.2.1.6). Catalysed by acetolactate synthase I/II/III large subunit: alsS (GSN03_04775), ilvB (GSN03_07095), ilvB (GSN03_08985); acetolactate synthase I/III small subunit: ilvN (GSN03_07100), GSN03_08990.
2) (S)-2-Acetolactate <=> 3-Hydroxy-3-methyl-2-oxobutanoic acid (R05071, EC 1.1.1.86). Catalysed by ketol-acid reductoisomerase: ilvC (GSN03_07105), ilvC (GSN03_08995).
3) 3-Hydroxy-3-methyl-2-oxobutanoic acid <=> (R)-2,3-Dihydroxy-3-methylbutanoate. (R)-2,3-Dihydroxy-3-methylbutanoate + NADP+ <=> 3-Hydroxy-3-methyl-2-oxobutanoic acid + NADPH + H+ (R04440, EC 1.1.1.86). Catalysed by ketol-acid reductoisomerase: ilvC.
Alternative to steps 2-3: (S)-2-Acetolactate => (R)-2,3-Dihydroxy-3-methylbutanoate. (R)-2,3-Dihydroxy-3-methylbutanoate + NADP+ <=> (S)-2-Acetolactate + NADPH + H+ (R04439, EC 1.1.1.86). Catalysed by ketol-acid reductoisomerase: ilvC.
4) (R)-2,3-Dihydroxy-3-methylbutanoate => 3-Methyl-2-oxobutanoic acid. (R)-2,3-Dihydroxy-3-methylbutanoate <=> 3-Methyl-2-oxobutanoic acid + H2O (R04441, EC 4.2.1.9). Catalysed by dihydroxy-acid dehydratase: ilvD (GSN03_09000).
5) 3-Methyl-2-oxobutanoic acid => L-Valine. L-Valine + 2-Oxoglutarate <=> 3-Methyl-2-oxobutanoic acid + L-Glutamate (R01214, EC 2.6.1.42). Catalysed by branched-chain amino acid aminotransferase: ilvE (GSN03_07090), ilvE (GSN03_08980).
6) New starting compound: 2-Oxobutanoate => (S)-2-Aceto-2-hydroxybutanoate. Pyruvate + 2-Oxobutanoate <=> (S)-2-Aceto-2-hydroxybutanoate + CO2 (R08648, EC 2.2.1.6). Catalysed by acetolactate synthase I/II/III large subunit: alsS, ilvB; acetolactate synthase I/III small subunit: ilvN, GSN03_08990.
7) (S)-2-Aceto-2-hydroxybutanoate <=> (R)-3-Hydroxy-3-methyl-2-oxopentanoate (R05069, EC 1.1.1.86). Catalysed by ketol-acid reductoisomerase: ilvC.
8) (R)-3-Hydroxy-3-methyl-2-oxopentanoate <=> (R)-2,3-Dihydroxy-3-methylpentanoate. (R)-2,3-Dihydroxy-3-methylpentanoate + NADP+ <=> (R)-3-Hydroxy-3-methyl-2-oxopentanoate + NADPH + H+ (R05068, EC 1.1.1.86). Catalysed by ketol-acid reductoisomerase: ilvC.
9) (R)-2,3-Dihydroxy-3-methylpentanoate => (S)-3-Methyl-2-oxopentanoic acid. (R)-2,3-Dihydroxy-3-methylpentanoate <=> (S)-3-Methyl-2-oxopentanoic acid + H2O (R05070, EC 4.2.1.9). Catalysed by dihydroxy-acid dehydratase: ilvD.
10) (S)-3-Methyl-2-oxopentanoic acid => L-Isoleucine. L-Isoleucine + 2-Oxoglutarate <=> (S)-3-Methyl-2-oxopentanoic acid + L-Glutamate (R02199, EC 2.6.1.42). Catalysed by branched-chain amino acid aminotransferase: ilvE.

Leucine biosynthesis, 2-oxoisovalerate => 2-oxoisocaproate (module M00432, complete in this genome):
1) 3-Methyl-2-oxobutanoic acid + Acetyl-CoA => alpha-Isopropylmalate. alpha-Isopropylmalate + CoA <=> Acetyl-CoA + 3-Methyl-2-oxobutanoic acid + H2O (R01213, EC 2.3.3.13). Catalysed by 2-isopropylmalate synthase: leuA (GSN03_07110).
2) alpha-Isopropylmalate <=> (2R,3S)-3-Isopropylmalate. alpha-Isopropylmalate <=> 2-Isopropylmaleate + H2O (R03968, EC 4.2.1.33). Catalysed by 3-isopropylmalate/(R)-2-methylmalate dehydratase large subunit: leuC (GSN03_07120); 3-isopropylmalate/(R)-2-methylmalate dehydratase small subunit: leuD (GSN03_07125). Then: (2R,3S)-3-Isopropylmalate <=> 2-Isopropylmaleate + H2O (R04001, EC 4.2.1.33). Catalysed by 3-isopropylmalate/(R)-2-methylmalate dehydratase large subunit: leuC; 3-isopropylmalate/(R)-2-methylmalate dehydratase small subunit: leuD.
3) (2R,3S)-3-Isopropylmalate => 4-Methyl-2-oxopentanoate. (2R,3S)-3-Isopropylmalate + NAD+ <=> (2S)-2-Isopropyl-3-oxosuccinate + NADH + H+ (R04426, EC 1.1.1.85). Catalysed by 3-isopropylmalate dehydrogenase: leuB (GSN03_07115). Then: 4-Methyl-2-oxopentanoate + CO2 <=> (2S)-2-Isopropyl-3-oxosuccinate (R01652). Non-enzymatic.

Isoleucine biosynthesis, pyruvate => 2-oxobutanoate (module M00535, partly present):
1) Pyruvate => (R)-2-Methylmalate. Reaction R07399. No gene is listed for this step.
2) (R)-2-Methylmalate => 2-Methylmaleate. (R)-2-Methylmalate <=> 2-Methylmaleate + H2O (R03896, EC 4.2.1.35). Catalysed by 3-isopropylmalate/(R)-2-methylmalate dehydratase large subunit: leuC; 3-isopropylmalate/(R)-2-methylmalate dehydratase small subunit: leuD.
3) 2-Methylmaleate => D-erythro-3-Methylmalate. 2-Methylmaleate + H2O <=> D-erythro-3-Methylmalate (R03898, EC 4.2.1.35). Catalysed by 3-isopropylmalate/(R)-2-methylmalate dehydratase large subunit: leuC; 3-isopropylmalate/(R)-2-methylmalate dehydratase small subunit: leuD.
4) D-erythro-3-Methylmalate => 2-Oxobutanoate. 2-Oxobutanoate + CO2 + NADH + H+ <=> D-erythro-3-Methylmalate + NAD+ (R00994, EC 1.1.1.85). Catalysed by 3-isopropylmalate dehydrogenase: leuB.

Further reactions:
L-Threonine => 2-Oxobutanoate. L-Threonine <=> 2-Oxobutanoate + Ammonia (R00996, EC 4.3.1.19). Catalysed by threonine dehydratase: ilvA (GSN03_09005), tdcB (GSN03_12055).
3-Methyl-2-oxobutanoic acid => L-Valine. L-Valine + H2O + NAD+ <=> 3-Methyl-2-oxobutanoic acid + Ammonia + NADH + H+ (R01434, EC 1.4.1.9). Catalysed by leucine dehydrogenase: GSN03_19775.
(S)-3-Methyl-2-oxopentanoic acid => L-Isoleucine. L-Isoleucine + NAD+ + H2O <=> (S)-3-Methyl-2-oxopentanoic acid + Ammonia + NADH + H+ (R02196, EC 1.4.1.9). Catalysed by leucine dehydrogenase: GSN03_19775.
L-Leucine <=> 4-Methyl-2-oxopentanoate. L-Leucine + H2O + NAD+ <=> 4-Methyl-2-oxopentanoate + Ammonia + NADH + H+ (R01088, EC 1.4.1.9). Catalysed by leucine dehydrogenase: GSN03_19775.
L-Leucine <=> 4-Methyl-2-oxopentanoate. L-Leucine + 2-Oxoglutarate <=> 4-Methyl-2-oxopentanoate + L-Glutamate (R01090, EC 2.6.1.42). Catalysed by branched-chain amino acid aminotransferase: ilvE.

Modules complete in this genome:
Valine/isoleucine biosynthesis, pyruvate => valine / 2-oxobutanoate => isoleucine (M00019)
Isoleucine biosynthesis, threonine => 2-oxobutanoate => isoleucine (M00570)
Leucine biosynthesis, 2-oxoisovalerate => 2-oxoisocaproate (M00432)
